Nutrient uptake > metal homeostasis > iron > chelation-based strategy uptake > phytosiderophore biosynthesis
Musa acuminata, MapMan bin assignment (PLAZA 5.0)

Identifier: 25.4.2.2.1
Parent bin: Nutrient uptake > metal homeostasis > iron > chelation-based strategy uptake
Child terms with annotated genes: Nutrient uptake > metal homeostasis > iron > chelation-based strategy uptake > phytosiderophore biosynthesis > nicotianamine synthase (4); Nutrient uptake > metal homeostasis > iron > chelation-based strategy uptake > phytosiderophore biosynthesis > nicotianamine amino transferase (1); Nutrient uptake > metal homeostasis > iron > chelation-based strategy uptake > phytosiderophore biosynthesis > deoxymugineic acid synthase (3)

Nutrient uptake > metal homeostasis > iron > chelation-based strategy uptake > phytosiderophore biosynthesis > nicotianamine synthase (4):
Ma11_g19090 Ma11_g19100 Ma05_g23490 Ma02_g00960

Nutrient uptake > metal homeostasis > iron > chelation-based strategy uptake > phytosiderophore biosynthesis > nicotianamine amino transferase (1):
Ma09_g29570

Nutrient uptake > metal homeostasis > iron > chelation-based strategy uptake > phytosiderophore biosynthesis > deoxymugineic acid synthase (3):
Ma08_g18840, Ma11_g09020, Ma08_g18800
